ADP-L-glycero-beta-D-manno-heptose biosynthesis in Pseudomonas poae

Class: Nucleotide-sugar biosynthesis. Proteins placed by automatic annotation (unreviewed entries).

Sub-pathway: ADP-L-glycero-beta-D-manno-heptose from D-glycero-beta-D-manno-heptose 7-phosphate
Step 1 of 4: D-glycero-beta-D-manno-heptose-7-phosphate kinase (EC 2.7.1.167); D-glycero-beta-D-manno-heptose 1-phosphate adenylyltransferase (EC 2.7.7.70). Genes: hldE (CQZ99_02100, A0A2S9EZ72)
  D-glycero-beta-D-manno-heptose 7-phosphate + ATP = D-glycero-beta-D-manno-heptose 1,7-bisphosphate + ADP + H(+) [RHEA:27473]
  D-glycero-beta-D-manno-heptose 1-phosphate + ATP + H(+) = ADP-D-glycero-beta-D-manno-heptose + diphosphate [RHEA:27465]
